One carbon pool by folate - Geobacter sp. M21
KEGG pathway gem00670
Organism: Geobacter sp. M21 (Prokaryotes > Bacteria > Thermodesulfobacteriota > Geobacter)
The steps and any description are KEGG's general ones. This genome's genes are matched to them by orthology.
Class: Metabolism > Metabolism of cofactors and vitamins

## C1-unit interconversion, prokaryotes (module M00140, partly present)
1) Tetrahydrofolate <=> 5,10-Methylenetetrahydrofolate. 5,10-Methylenetetrahydrofolate + Glycine + H2O <=> Tetrahydrofolate + L-Serine (R00945, EC 2.1.2.1). Catalysed by glycine hydroxymethyltransferase: GM21_1160.
2) 5,10-Methylenetetrahydrofolate <=> 5,10-Methenyltetrahydrofolate. 5,10-Methylenetetrahydrofolate + NADP+ <=> 5,10-Methenyltetrahydrofolate + NADPH (R01220, EC 1.5.1.5). Catalysed by methylenetetrahydrofolate dehydrogenase (NADP+) / methenyltetrahydrofolate cyclohydrolase: GM21_1305, GM21_2719.
3) 5,10-Methenyltetrahydrofolate <=> 10-Formyltetrahydrofolate. 5,10-Methenyltetrahydrofolate + H2O <=> 10-Formyltetrahydrofolate + H+ (R01655, EC 3.5.4.9). Catalysed by methylenetetrahydrofolate dehydrogenase (NADP+) / methenyltetrahydrofolate cyclohydrolase: GM21_1305, GM21_2719.
4) 10-Formyltetrahydrofolate <=> Tetrahydrofolate. Reaction R00943. No gene is listed for this step.

## Methionine degradation (module M00035, partly present)
1) L-Methionine => S-Adenosyl-L-methionine. Orthophosphate + Diphosphate + S-Adenosyl-L-methionine <=> ATP + L-Methionine + H2O (R00177, EC 2.5.1.6). Catalysed by S-adenosylmethionine synthetase: GM21_0965, GM21_2943.
2) S-Adenosyl-L-methionine => S-Adenosyl-L-homocysteine. Reaction R04858. No gene is listed for this step.
3) S-Adenosyl-L-homocysteine => L-Homocysteine. S-Adenosyl-L-homocysteine + H2O <=> Adenosine + L-Homocysteine (R00192, EC 3.13.2.1). Catalysed by adenosylhomocysteinase: GM21_2938.
4) L-Serine + L-Homocysteine => L-Cystathionine. Reaction R01290. No gene is listed for this step.

## Further reactions
5-Methyltetrahydrofolate <=> Tetrahydrofolate. 5-Methyltetrahydrofolate + L-Homocysteine <=> Tetrahydrofolate + L-Methionine (R00946, EC 2.1.1.13). Catalysed by 5-methyltetrahydrofolate--homocysteine methyltransferase: GM21_0262; methionine synthase / methylenetetrahydrofolate reductase (NADH): GM21_0627.
Tetrahydrofolate <=> 5,10-Methylenetetrahydrofolate. [Protein]-S8-aminomethyldihydrolipoyllysine + Tetrahydrofolate <=> Dihydrolipoylprotein + 5,10-Methylenetetrahydrofolate + Ammonia (R04125, EC 2.1.2.10). Catalysed by glycine cleavage system T protein (aminomethyltransferase): GM21_0389.
Dihydrofolate <=> Tetrahydrofolate. Tetrahydrofolate + NAD+ <=> Dihydrofolate + NADH + H+ (R00936, EC 1.5.1.3). Catalysed by dihydrofolate reductase: GM21_1411.
Dihydrofolate <=> Tetrahydrofolate. Tetrahydrofolate + NADP+ <=> Dihydrofolate + NADPH + H+ (R00939, EC 1.5.1.3). Catalysed by dihydrofolate reductase: GM21_1411.
5,10-Methylenetetrahydrofolate <=> Tetrahydrofolate. 5,10-Methylenetetrahydrofolate + dUMP + NADPH + H+ <=> Tetrahydrofolate + dTMP + NADP+ (R06613, EC 2.1.1.148). Catalysed by thymidylate synthase (FAD): GM21_3806.
5,10-Methylenetetrahydrofolate => 5-Methyltetrahydrofolate. 5-Methyltetrahydrofolate + NAD+ <=> 5,10-Methylenetetrahydrofolate + NADH + H+ (R07168, EC 1.5.1.54). Catalysed by methylenetetrahydrofolate reductase (NADH): GM21_0946; methionine synthase / methylenetetrahydrofolate reductase (NADH): GM21_0627.
5,10-Methenyltetrahydrofolate => Folinic acid. Folinic acid <=> 5,10-Methenyltetrahydrofolate + H2O (R02300, EC 2.1.2.10). Catalysed by glycine cleavage system T protein (aminomethyltransferase): GM21_0389.
Folinic acid => 5,10-Methenyltetrahydrofolate. ATP + Folinic acid + H+ <=> ADP + Orthophosphate + 5,10-Methenyltetrahydrofolate (R02301, EC 6.3.3.2). Catalysed by 5-formyltetrahydrofolate cyclo-ligase: GM21_3294.
5,10-Methenyltetrahydrofolate => Tetrahydrofolate. 5'-Phosphoribosylglycinamide + 5,10-Methenyltetrahydrofolate + H2O <=> 5'-Phosphoribosyl-N-formylglycinamide + Tetrahydrofolate (R04326, EC 2.1.2.2). Catalysed by phosphoribosylglycinamide formyltransferase 1: GM21_1816.
10-Formyltetrahydrofolate <=> Tetrahydrofolate. 10-Formyltetrahydrofolate + 5'-Phosphoribosylglycinamide <=> Tetrahydrofolate + 5'-Phosphoribosyl-N-formylglycinamide (R04325, EC 2.1.2.2). Catalysed by phosphoribosylglycinamide formyltransferase 1: GM21_1816.
10-Formyltetrahydrofolate <=> Tetrahydrofolate. 10-Formyltetrahydrofolate + 1-(5'-Phosphoribosyl)-5-amino-4-imidazolecarboxamide <=> Tetrahydrofolate + 1-(5'-Phosphoribosyl)-5-formamido-4-imidazolecarboxamide (R04560, EC 2.1.2.3). Catalysed by phosphoribosylaminoimidazolecarboxamide formyltransferase / IMP cyclohydrolase: GM21_3524.
Folate => Tetrahydrofolate. Tetrahydrofolate + 2 NAD+ <=> Folate + 2 NADH + 2 H+ (R00937, EC 1.5.1.3). Catalysed by dihydrofolate reductase: GM21_1411.
Folate => Tetrahydrofolate. Tetrahydrofolate + 2 NADP+ <=> Folate + 2 NADPH + 2 H+ (R00940, EC 1.5.1.3). Catalysed by dihydrofolate reductase: GM21_1411.
Folate <=> Dihydrofolate. Dihydrofolate + NAD+ <=> Folate + NADH + H+ (R02235, EC 1.5.1.3). Catalysed by dihydrofolate reductase: GM21_1411.
Folate <=> Dihydrofolate. Dihydrofolate + NADP+ <=> Folate + NADPH + H+ (R02236, EC 1.5.1.3). Catalysed by dihydrofolate reductase: GM21_1411.

## Other genes on the map
GM21_0391: Glycine dehydrogenase (decarboxylating) [K00282; EC 1.4.4.2]
GM21_0392: Glycine dehydrogenase (decarboxylating) [K00283; EC 1.4.4.2]
GM21_0718: dihydrolipoamide dehydrogenase [K00382; EC 1.8.1.4]
GM21_3566: FAD-dependent pyridine nucleotide-disulphide oxidoreductase [K00382; EC 1.8.1.4]
GM21_0390: glycine cleavage system H protein [K02437]
GM21_2653: glycine cleavage system H protein [K02437]

## Modules complete in this genome
Glycine cleavage system (M00621)
